Organism: Sediminispirochaeta smaragdinae DSM 11293. Proteins placed by automatic annotation (unreviewed entries).

Sub-pathway: GDP-L-fucose from GDP-alpha-D-mannose
Step 2 of 2: GDP-L-fucose synthase (EC 1.1.1.271). Genes: fcl (Spirs_4268, E1RA23)
  GDP-beta-L-fucose + NADP(+) = GDP-4-dehydro-alpha-D-rhamnose + NADPH + H(+) [RHEA:18885]

Pathway: GDP-L-fucose biosynthesis via de novo pathway (nucleotide-sugar biosynthesis) in Sediminispirochaeta smaragdinae DSM 11293.
